Pathway: Pyrimidine metabolism - Superficieibacter sp. HKU1
KEGG pathway supe00240
Organism: Superficieibacter sp. HKU1 (Prokaryotes > Bacteria > Enterobacteria > Superficieibacter)
Derived from the reference map by orthology, which does not show that the pathway is active here.
Class: Metabolism > Nucleotide metabolism

De novo pyrimidine biosynthesis, glutamine (+ PRPP) => UMP (module M00051, complete in this genome)
(1) L-Glutamine => Carbamoyl phosphate. 2 ATP + L-Glutamine + HCO3- + H2O <=> 2 ADP + Orthophosphate + L-Glutamate + Carbamoyl phosphate (R00575, EC 6.3.5.5). Catalysed by carbamoyl-phosphate synthase large subunit: carB (P0H77_04360); carbamoyl-phosphate synthase small subunit: carA (P0H77_04355).
(2) Carbamoyl phosphate => N-Carbamoyl-L-aspartate. Carbamoyl phosphate + L-Aspartate <=> Orthophosphate + N-Carbamoyl-L-aspartate (R01397, EC 2.1.3.2). Catalysed by aspartate carbamoyltransferase catalytic subunit: pyrB (P0H77_03125); aspartate carbamoyltransferase regulatory subunit: pyrI (P0H77_03120).
(3) N-Carbamoyl-L-aspartate <=> (S)-Dihydroorotate. (S)-Dihydroorotate + H2O <=> N-Carbamoyl-L-aspartate (R01993, EC 3.5.2.3). Catalysed by dihydroorotase: P0H77_03030, pyrC (P0H77_09305).
(4) (S)-Dihydroorotate <=> Orotate. (S)-Dihydroorotate + Quinone <=> Orotate + Hydroquinone (R01868, EC 1.3.5.2). Catalysed by dihydroorotate dehydrogenase: pyrD (P0H77_08795).
(5) Orotate + 5-Phospho-alpha-D-ribose 1-diphosphate <=> Orotidine 5'-phosphate. Orotidine 5'-phosphate + Diphosphate <=> Orotate + 5-Phospho-alpha-D-ribose 1-diphosphate (R01870, EC 2.4.2.10). Catalysed by orotate phosphoribosyltransferase: pyrE (P0H77_00825).
(6) Orotidine 5'-phosphate => UMP. Orotidine 5'-phosphate <=> UMP + CO2 (R00965, EC 4.1.1.23). Catalysed by orotidine-5'-phosphate decarboxylase: pyrF (P0H77_10135).

Pyrimidine deoxyribonucleotide biosynthesis, UDP => dTTP (module M00938, complete in this genome)
(1) UDP => dUDP. dUDP + Thioredoxin disulfide + H2O <=> Thioredoxin + UDP (R02018, EC 1.17.4.1). Catalysed by ribonucleoside-diphosphate reductase alpha chain: nrdA (P0H77_14650), nrdE (P0H77_16650); ribonucleoside-diphosphate reductase beta chain: nrdB (P0H77_14655), nrdF (P0H77_16655).
(2) dUDP <=> dUTP. ATP + dUDP <=> ADP + dUTP (R02331, EC 2.7.4.6). Catalysed by nucleoside-diphosphate kinase: ndk (P0H77_15775).
(3) dUTP => dUMP. dUTP + H2O <=> dUMP + Diphosphate (R02100, EC 3.6.1.23). Catalysed by dUTP diphosphatase: dut (P0H77_00840).
(4) dUMP => dTMP. dUMP + 5,10-Methylenetetrahydrofolate <=> Dihydrofolate + dTMP (R02101, EC 2.1.1.45). Catalysed by thymidylate synthase: thyA (P0H77_17425).
(5) dTMP => dTDP. ATP + dTMP <=> ADP + dTDP (R02094, EC 2.7.4.9). Catalysed by dTMP kinase: tmk (P0H77_09480).
(6) dTDP <=> dTTP. ATP + dTDP <=> ADP + dTTP (R02093, EC 2.7.4.6). Catalysed by nucleoside-diphosphate kinase: ndk.

Pyrimidine ribonucleotide biosynthesis, UMP => UDP/UTP,CDP/CTP (module M00052, complete in this genome)
(1) UMP <=> UDP. ATP + UMP <=> ADP + UDP (R00158, EC 2.7.4.22). Catalysed by uridylate kinase: pyrH (P0H77_05060).
(2) UDP <=> UTP. ATP + UDP <=> ADP + UTP (R00156, EC 2.7.4.6). Catalysed by nucleoside-diphosphate kinase: ndk.
(3) UTP => CTP. ATP + UTP + Ammonia <=> ADP + Orthophosphate + CTP (R00571, EC 6.3.4.2). Catalysed by CTP synthase: pyrG (P0H77_17220). Alternatively: ATP + UTP + L-Glutamine + H2O <=> ADP + Orthophosphate + CTP + L-Glutamate (R00573, EC 6.3.4.2). Catalysed by CTP synthase: pyrG.
(4) CTP <=> CDP. ATP + CDP <=> ADP + CTP (R00570, EC 2.7.4.6). Catalysed by nucleoside-diphosphate kinase: ndk.

Deoxyribonucleotide biosynthesis, ADP/GDP/CDP/UDP => dATP/dGTP/dCTP/dUTP (module M00053, complete in this genome)
(1) ADP => dADP. dADP + Thioredoxin disulfide + H2O <=> Thioredoxin + ADP (R02017, EC 1.17.4.1). Catalysed by ribonucleoside-diphosphate reductase alpha chain: nrdA, nrdE; ribonucleoside-diphosphate reductase beta chain: nrdB, nrdF.
(2) dADP => dATP. ATP + dADP <=> ADP + dATP (R01137, EC 2.7.4.6). Catalysed by nucleoside-diphosphate kinase: ndk.
(3) New starting compound: GDP => dGDP. dGDP + Thioredoxin disulfide + H2O <=> GDP + Thioredoxin (R02019, EC 1.17.4.1). Catalysed by ribonucleoside-diphosphate reductase alpha chain: nrdA, nrdE; ribonucleoside-diphosphate reductase beta chain: nrdB, nrdF.
(4) dGDP => dGTP. ATP + dGDP <=> ADP + dGTP (R01857, EC 2.7.4.6). Catalysed by nucleoside-diphosphate kinase: ndk.
(5) New starting compound: CDP => dCDP. dCDP + Thioredoxin disulfide + H2O <=> Thioredoxin + CDP (R02024, EC 1.17.4.1). Catalysed by ribonucleoside-diphosphate reductase alpha chain: nrdA, nrdE; ribonucleoside-diphosphate reductase beta chain: nrdB, nrdF.
(6) dCDP <=> dCTP. ATP + dCDP <=> ADP + dCTP (R02326, EC 2.7.4.6). Catalysed by nucleoside-diphosphate kinase: ndk.
(7) New starting compound: UDP => dUDP. Reaction R02018 (nrdA, nrdE, nrdB, nrdF), as in step 1 of module M00938.
(8) dUDP <=> dUTP. Reaction R02331 (ndk), as in step 2 of module M00938.

Further reactions
- 3-Ureidopropionate => beta-Alanine. 3-Ureidopropionate + H2O <=> beta-Alanine + CO2 + Ammonia (R00905, EC 3.5.1.6). Catalysed by beta-ureidopropionase / N-carbamoyl-L-amino-acid hydrolase: P0H77_06905.
- (R)-3-Ureidoisobutyrate => (R)-3-Amino-2-methylpropanoate. (R)-3-Ureidoisobutyrate + H2O <=> (R)-3-Amino-2-methylpropanoate + CO2 + Ammonia (R04666, EC 3.5.1.6). Catalysed by beta-ureidopropionase / N-carbamoyl-L-amino-acid hydrolase: P0H77_06905.
- 3-Oxopropanoate => 3-Hydroxypropanoate. 3-Hydroxypropanoate + NADP+ <=> 3-Oxopropanoate + NADPH + H+ (R09289, EC 1.1.1.-). Catalysed by 3-hydroxy acid dehydrogenase / malonic semialdehyde reductase: ydfG (P0H77_11375).
- Uracil => UMP. UMP + Diphosphate <=> Uracil + 5-Phospho-alpha-D-ribose 1-diphosphate (R00966, EC 2.4.2.9). Catalysed by uracil phosphoribosyltransferase: upp (P0H77_15575).
- UMP => Uridine. UMP + H2O <=> Uridine + Orthophosphate (R00963, EC 3.1.3.5, 3.1.3.-). Catalysed by 5'-nucleotidase: P0H77_07465; 5'/3'-nucleotidase: surE (P0H77_17120); pyrimidine 5'-nucleotidase: yjjG (P0H77_03670); 5'-nucleotidase / UDP-sugar diphosphatase: ushA (P0H77_06390).
- Uridine => UMP. ATP + Uridine <=> ADP + UMP (R00964, EC 2.7.1.48). Catalysed by uridine kinase: udk (P0H77_13930).
- UMP => Uracil. UMP + H2O <=> Uracil + D-Ribose 5-phosphate (R12955, EC 3.2.2.10). Catalysed by pyrimidine/purine-5'-nucleotide nucleosidase: ppnN (P0H77_17300).
- Uridine => UMP. UTP + Uridine <=> UDP + UMP (R00967). Catalysed by uridine kinase: udk.
- Uridine => UMP. GTP + Uridine <=> GDP + UMP (R00968, EC 2.7.1.48). Catalysed by uridine kinase: udk.
- Uridine => UMP. ITP + Uridine <=> IDP + UMP (R00970). Catalysed by uridine kinase: udk.
- Uridine <=> Uracil. Uridine + Orthophosphate <=> Uracil + alpha-D-Ribose 1-phosphate (R01876, EC 2.4.2.2, 2.4.2.3). Catalysed by uridine phosphorylase: udp (P0H77_21760); purine/pyrimidine-nucleoside phosphorylase: ppnP (P0H77_05815), P0H77_18335.
- Uridine => UMP. dGTP + Uridine <=> dGDP + UMP (R01880). Catalysed by uridine kinase: udk.
- Uridine => UMP. dTTP + Uridine <=> dTDP + UMP (R02097). Catalysed by uridine kinase: udk.
- Uridine => UMP. dCTP + Uridine <=> dCDP + UMP (R02327). Catalysed by uridine kinase: udk.
- Uridine => UMP. dUTP + Uridine <=> dUDP + UMP (R02332). Catalysed by uridine kinase: udk.
- dUMP => dUDP. ATP + dUMP <=> ADP + dUDP (R02098, EC 2.7.4.9). Catalysed by dTMP kinase: tmk.
- dUMP => Deoxyuridine. dUMP + H2O <=> Deoxyuridine + Orthophosphate (R02102, EC 3.1.3.5, 3.1.3.89, 3.1.3.-). Catalysed by 5'-nucleotidase: P0H77_07465; 5'/3'-nucleotidase: surE; 5'-deoxynucleotidase: yfbR (P0H77_14850); pyrimidine 5'-nucleotidase: yjjG; 5'-nucleotidase / UDP-sugar diphosphatase: ushA.
- Deoxyuridine => dUMP. ATP + Deoxyuridine <=> ADP + dUMP (R02099, EC 2.7.1.21). Catalysed by thymidine kinase: tdk (P0H77_12100).
- Deoxyuridine <=> Uracil. Deoxyuridine + Orthophosphate <=> Uracil + 2-Deoxy-D-ribose 1-phosphate (R02484, EC 2.4.2.3, 2.4.2.4). Catalysed by uridine phosphorylase: udp; thymidine phosphorylase: deoA (P0H77_03985).
- dTMP => Thymidine. dTMP + H2O <=> Thymidine + Orthophosphate (R01569, EC 3.1.3.5, 3.1.3.89, 3.1.3.-). Catalysed by 5'-nucleotidase: P0H77_07465; 5'/3'-nucleotidase: surE; 5'-deoxynucleotidase: yfbR; pyrimidine 5'-nucleotidase: yjjG; 5'-nucleotidase / UDP-sugar diphosphatase: ushA.
- Thymidine => dTMP. ATP + Thymidine <=> ADP + dTMP (R01567, EC 2.7.1.21). Catalysed by thymidine kinase: tdk.
- dTMP => Thymine. dTMP + H2O <=> Thymine + 2-Deoxy-D-ribose 1-phosphate (R12956, EC 3.2.2.10). Catalysed by pyrimidine/purine-5'-nucleotide nucleosidase: ppnN.
- Thymidine <=> Thymine + 2-Deoxy-D-ribose 1-phosphate. Thymidine + Orthophosphate <=> Thymine + 2-Deoxy-D-ribose 1-phosphate (R01570, EC 2.4.2.2, 2.4.2.4). Catalysed by thymidine phosphorylase: deoA; purine/pyrimidine-nucleoside phosphorylase: ppnP, P0H77_18335.
- dTTP => dTMP. dTTP + H2O <=> dTMP + Diphosphate (R11323, EC 3.6.1.9, 3.6.1.-). Catalysed by nucleoside triphosphate diphosphatase: mazG (P0H77_17225); nucleoside triphosphate pyrophosphatase: P0H77_02770.
- UTP => UMP. UTP + H2O <=> UMP + Diphosphate (R00662, EC 3.6.1.9, 3.6.1.-). Catalysed by nucleoside triphosphate diphosphatase: mazG; nucleoside triphosphate pyrophosphatase: P0H77_02770; UTP pyrophosphatase: P0H77_19525.
- UTP => dUTP. UTP + Formate <=> dUTP + CO2 + H2O (R11635, EC 1.1.98.6). Catalysed by ribonucleoside-triphosphate reductase (formate): nrdD (P0H77_03065).
- CTP => CMP. CTP + H2O <=> CMP + Diphosphate (R00515, EC 3.6.1.65, 3.6.1.9, 3.6.1.-). Catalysed by nucleoside triphosphate diphosphatase: mazG; nucleoside triphosphate pyrophosphatase: P0H77_02770; (d)CTP diphosphatase: P0H77_09835.
- CMP => Cytosine. CMP + H2O <=> Cytosine + D-Ribose 5-phosphate (R00510, EC 3.2.2.10). Catalysed by pyrimidine/purine-5'-nucleotide nucleosidase: ppnN.
- Cytosine <=> Cytidine. Cytidine + Orthophosphate <=> Cytosine + alpha-D-Ribose 1-phosphate (R02296, EC 2.4.2.2). Catalysed by purine/pyrimidine-nucleoside phosphorylase: ppnP, P0H77_18335.
- Cytidine => CMP. ATP + Cytidine <=> ADP + CMP (R00513, EC 2.7.1.48). Catalysed by uridine kinase: udk.
- CMP => Cytidine. CMP + H2O <=> Cytidine + Orthophosphate (R00511, EC 3.1.3.5, 3.1.3.-). Catalysed by 5'-nucleotidase: P0H77_07465; 5'/3'-nucleotidase: surE; pyrimidine 5'-nucleotidase: yjjG; 5'-nucleotidase / UDP-sugar diphosphatase: ushA.
- Cytidine => CMP. UTP + Cytidine <=> UDP + CMP (R00516). Catalysed by uridine kinase: udk.
- CMP <=> CDP. ATP + CMP <=> ADP + CDP (R00512, EC 2.7.4.25). Catalysed by CMP/dCMP kinase: cmk (P0H77_08655).
- dCTP => dCMP. dCTP + H2O <=> dCMP + Diphosphate (R01668, EC 3.6.1.65). Catalysed by (d)CTP diphosphatase: P0H77_09835.
- dCMP => Deoxycytidine. dCMP + H2O <=> Deoxycytidine + Orthophosphate (R01664, EC 3.1.3.5, 3.1.3.89, 3.1.3.-). Catalysed by 5'-nucleotidase: P0H77_07465; 5'/3'-nucleotidase: surE; 5'-deoxynucleotidase: yfbR; pyrimidine 5'-nucleotidase: yjjG; 5'-nucleotidase / UDP-sugar diphosphatase: ushA.
- dCMP <=> dCDP. ATP + dCMP <=> ADP + dCDP (R01665, EC 2.7.4.25). Catalysed by CMP/dCMP kinase: cmk.
- 2'-Deoxy-5-hydroxymethylcytidine-5'-diphosphate => 2'-Deoxy-5-hydroxymethylcytidine-5'-triphosphate. 2'-Deoxy-5-hydroxymethylcytidine-5'-diphosphate + ATP <=> 2'-Deoxy-5-hydroxymethylcytidine-5'-triphosphate + ADP (R00139, EC 2.7.4.6). Catalysed by nucleoside-diphosphate kinase: ndk.
- Deoxycytidine => Deoxyuridine. Deoxycytidine + H2O <=> Deoxyuridine + Ammonia (R02485, EC 3.5.4.5). Catalysed by cytidine deaminase: cdd (P0H77_14365).
- dCTP => dUTP. dCTP + H2O <=> dUTP + Ammonia (R02325, EC 3.5.4.13). Catalysed by dCTP deaminase: dcd (P0H77_13925).
- Cytidine => CMP. GTP + Cytidine <=> GDP + CMP (R00517, EC 2.7.1.48). Catalysed by uridine kinase: udk.
- Cytidine => CMP. dATP + Cytidine <=> dADP + CMP (R01548). Catalysed by uridine kinase: udk.
- Cytidine => Uridine. Cytidine + H2O <=> Uridine + Ammonia (R01878, EC 3.5.4.5). Catalysed by cytidine deaminase: cdd.
- Cytidine => CMP. dGTP + Cytidine <=> dGDP + CMP (R02091). Catalysed by uridine kinase: udk.
- Cytidine => CMP. dCTP + Cytidine <=> dCDP + CMP (R02371). Catalysed by uridine kinase: udk.
- Cytidine => CMP. dUTP + Cytidine <=> dUDP + CMP (R02372). Catalysed by uridine kinase: udk.
- CTP => dCTP. CTP + Formate <=> dCTP + CO2 + H2O (R11636, EC 1.1.98.6). Catalysed by ribonucleoside-triphosphate reductase (formate): nrdD.
- 2',3'-Cyclic UMP => 3'-UMP. 2',3'-Cyclic UMP + H2O <=> 3'-UMP (R03538, EC 3.1.4.16). Catalysed by 2',3'-cyclic-nucleotide 2'-phosphodiesterase / 3'-nucleotidase: P0H77_20390.
- 3'-UMP => Uridine. 3'-UMP + H2O <=> Uridine + Orthophosphate (R01877, EC 3.1.3.6). Catalysed by 2',3'-cyclic-nucleotide 2'-phosphodiesterase / 3'-nucleotidase: P0H77_20390; 5'/3'-nucleotidase: surE.
- 2',3'-Cyclic CMP => 3'-CMP. 2',3'-Cyclic CMP + H2O <=> 3'-CMP (R03929, EC 3.1.4.16). Catalysed by 2',3'-cyclic-nucleotide 2'-phosphodiesterase / 3'-nucleotidase: P0H77_20390.
- 3'-CMP => Cytidine. 3'-CMP + H2O <=> Cytidine + Orthophosphate (R02370, EC 3.1.3.6). Catalysed by 2',3'-cyclic-nucleotide 2'-phosphodiesterase / 3'-nucleotidase: P0H77_20390; 5'/3'-nucleotidase: surE.

Compounds on the reference map, across all species
UDP; DNA; RNA; CMP; CTP; L-Glutamine; UTP; Urea; beta-Alanine; UMP; Uracil; CDP; 5-Phospho-alpha-D-ribose 1-diphosphate; Carbamoyl phosphate; Thymine; Thymidine; 3-Oxopropanoate; dCMP; Orotate; Uridine; (S)-Dihydroorotate; dTDP; dTMP; dUMP; Cytosine; Malonate; 5,6-Dihydrouracil; N-Carbamoyl-L-aspartate; dCTP; dTTP; dUTP; Cytidine; Deoxyuridine; 2-Deoxy-D-ribose 1-phosphate; dCDP; Barbiturate; Deoxycytidine; 3',5'-Cyclic CMP; 3-Hydroxypropanoate; Orotidine 5'-phosphate; Pseudouridine 5'-phosphate; (R)-3-Amino-2-methylpropanoate; dUDP; 3'-UMP; Carbamate; Pseudouridine; Methylmalonate; 2',3'-Cyclic CMP; 2',3'-Cyclic UMP; 5-Methylcytosine; 3-Ureidopropionate; 5-Hydroxymethyldeoxycytidylate; 5-Methylbarbiturate; 3'-CMP; P1,P4-Bis(5'-uridyl) tetraphosphate; 2'-Deoxy-5-hydroxymethylcytidine-5'-diphosphate; 2'-Deoxy-5-hydroxymethylcytidine-5'-triphosphate; 3-Oxo-3-ureidopropanoate; (Z)-3-Ureidoacrylate peracid; (Z)-3-Peroxyaminoacrylate; Aminoacrylate; Ureidoacrylate; 3-Oxo-3-ureidoisobutyrate; (R)-5,6-Dihydrothymine; (R)-3-Ureidoisobutyrate; 3',5'-Cyclic UMP

Modules complete in this genome
- De novo pyrimidine biosynthesis, glutamine (+ PRPP) => UMP (M00051)
- Pyrimidine ribonucleotide biosynthesis, UMP => UDP/UTP,CDP/CTP (M00052)
- Deoxyribonucleotide biosynthesis, ADP/GDP/CDP/UDP => dATP/dGTP/dCTP/dUTP (M00053)
- Pyrimidine deoxyribonucleotide biosynthesis, UDP => dTTP (M00938)

Related pathways
- Pentose phosphate pathway; Arginine biosynthesis; Alanine, aspartate and glutamate metabolism; Valine, leucine and isoleucine degradation; beta-Alanine metabolism
